Borreliella garinii 17-59N1

Carbohydrate-active enzymes of this genome, by CAZy family (locus or protein name [GenBank protein]).
Taxonomy ID: 29519
Lineage: cellular organisms; Bacteria; Pseudomonadati; Spirochaetota; Spirochaetia; Spirochaetales; Borreliaceae; Borreliella
Glycoside Hydrolases (GH) in 7 proteins; GlycosylTransferases (GT) in 7 proteins; Carbohydrate Esterases (CE) in 1 proteins; Carbohydrate-Binding Modules (CBM) in 3 proteins

GH3 (2): PT135_00010 [WNZ67247.1]; PT135_03115 [WNZ67813.1]
GH23 (1): PT135_01285 [WNZ68031.1]
GH63 (1): PT135_01865 [WNZ67595.1]
GH77 (1): PT135_00805 (MalQ) [WNZ67397.1]
GH170 (1): PT135_04300 [WNZ68070.1]
GHnc (1): PT135_02630 [WNZ67730.1]
GT2 (2): PT135_00945 [WNZ67423.1]; PT135_02855 [WNZ67770.1]
GT4 (1): PT135_02250 [WNZ67663.1]
GT28 (1): PT135_03870 (MurG) [WNZ67947.1]
GT51 (1): PT135_03695 [WNZ67917.1]
GT119 (2): PT135_01500 (FtsW) [WNZ68033.1]; PT135_03630 (RodA) [WNZ67904.1]
CE9 (1): PT135_00730 (NagA) [WNZ67383.1]
CBM50 (1): PT135_03845 [WNZ67942.1]
CBM50+CBM50 (1): PT135_01300 [WNZ67486.1]
CBM50+CBM50+CBM50+CBM50+CBM50 (1): PT135_03145 [WNZ67818.1]